Tetrahydrofolate biosynthesis in Rheinheimera riviphila

Class: Cofactor biosynthesis. Proteins placed by automatic annotation (unreviewed entries).

Sub-pathway: 2-amino-4-hydroxy-6-hydroxymethyl-7,8-dihydropteridine diphosphate from 7,8-dihydroneopterin triphosphate
Step 3 of 4: dihydroneopterin aldolase (EC 4.1.2.25); 7,8-dihydroneopterin epimerase (EC 5.1.99.8). Genes: folB (EOE67_07135, A0A437R0W1)
  7,8-dihydroneopterin = 6-hydroxymethyl-7,8-dihydropterin + glycolaldehyde [RHEA:10540]
  7,8-dihydroneopterin = 7,8-dihydromonapterin [RHEA:45328]

Sub-pathway: 7,8-dihydrofolate from 2-amino-4-hydroxy-6-hydroxymethyl-7,8-dihydropteridine diphosphate and 4-aminobenzoate
Step 1 of 2: dihydropteroate synthase (EC 2.5.1.15). Genes: folP (EOE67_10520, A0A437QS22)
  (7,8-dihydropterin-6-yl)methyl diphosphate + 4-aminobenzoate = 7,8-dihydropteroate + diphosphate [RHEA:19949]
Step 2 of 2: tetrahydrofolate synthase (EC 6.3.2.17); dihydrofolate synthase (EC 6.3.2.12). Genes: EOE67_05665 (A0A437R184)
  (6S)-5,6,7,8-tetrahydrofolyl-(gamma-L-Glu)(n) + L-glutamate + ATP = (6S)-5,6,7,8-tetrahydrofolyl-(gamma-L-Glu)(n+1) + ADP + phosphate + H(+) [RHEA:10580]
  7,8-dihydropteroate + L-glutamate + ATP = 7,8-dihydrofolate + ADP + phosphate + H(+) [RHEA:23584]
  (6R)-5,10-methylenetetrahydrofolyl-(gamma-L-Glu)(n) + L-glutamate + ATP = (6R)-5,10-methylenetetrahydrofolyl-(gamma-L-Glu)(n+1) + ADP + phosphate + H(+) [RHEA:51912]
  10-formyltetrahydrofolyl-(gamma-L-Glu)(n) + L-glutamate + ATP = 10-formyltetrahydrofolyl-(gamma-L-Glu)(n+1) + ADP + phosphate + H(+) [RHEA:51904]

Sub-pathway: 5,6,7,8-tetrahydrofolate from 7,8-dihydrofolate
Step 1 of 1: dihydrofolate reductase (EC 1.5.1.3). Genes: EOE67_16485 (A0A437QFY1)
  (6S)-5,6,7,8-tetrahydrofolate + NADP(+) = 7,8-dihydrofolate + NADPH + H(+) [RHEA:15009]

Not placed at a step:
Other members. Genes: folK (EOE67_07140, A0A437R0S6), folK (EOE67_00660, A0A437R5L0)
